Galc
Organism: Mus musculus (translated from human by orthology)
Identifier: P54818
Protein name: Galactocerebrosidase

Regulation collected from pathway and interaction resources:
Signalling regulators without a cited paper, each activates Galc: Psap [KEGG-MEDICUS]
Foxp3 (Forkhead box protein P3) regulates transcription of Galc [HTRIdb; PMID 20554955]
Transcription factors without a cited paper, each regulates transcription of Galc: E2f1 [PAZAR, RegNetwork, TRED, DoRothEA confidence A]